Lipopolysaccharide biosynthesis - Photobacterium atrarenae
KEGG pathway pate00540
Organism: Photobacterium atrarenae (Prokaryotes > Bacteria > other Gammaproteobacteria > Photobacterium)
Projected from a reference pathway through KEGG orthologs, so not all of it need apply to this organism.
Only part of this genome's gene assignments is listed here.
Class: Metabolism > Glycan biosynthesis and metabolism

Lipopolysaccharide (LPS) is the major component of the outer membrane of Gram-negative bacteria consisting of three domains: a hydrophobic anchor called lipid A, a non-repeating core oligosaccharide (OS) and a repetitive glycan polymer called O-antigen or O-polysaccharide (O-PS). The enzymes for the biosynthesis of lipid A are well conserved among Gram-negative bacterial species. The core OS connecting lipid A with O-antigen is divided into inner and outer parts. Five core types, K-12 and R1-R4, are identified in Escherichia coli, with the common inner part composed of Kdo (ketodeoxyoctulosonic acid) and Hep (heptose) residues and the outer part made of various sugar residues. O-antigen is the most variable part used for serotyping of pathogenic Escherichia coli, where about 170 types are known. All three domains are involved in toxicity, pathogenicity, antimicrobial resistance and other activities.

KDO2-lipid A biosynthesis, Raetz pathway, LpxL-LpxM type (module M00060, complete in this genome)
1) UDP-N-acetyl-alpha-D-glucosamine => UDP-3-O-(3-hydroxytetradecanoyl)-N-acetylglucosamine. (3R)-3-Hydroxytetradecanoyl-[acyl-carrier protein] + UDP-N-acetyl-alpha-D-glucosamine <=> Acyl-carrier protein + UDP-3-O-(3-hydroxytetradecanoyl)-N-acetylglucosamine (R04567, EC 2.3.1.129). Catalysed by UDP-N-acetylglucosamine acyltransferase: lpxA (NNL38_03060).
2) UDP-3-O-(3-hydroxytetradecanoyl)-N-acetylglucosamine => UDP-3-O-(3-hydroxytetradecanoyl)-D-glucosamine. UDP-3-O-(3-hydroxytetradecanoyl)-N-acetylglucosamine + H2O <=> UDP-3-O-(3-hydroxytetradecanoyl)-D-glucosamine + Acetate (R04587, EC 3.5.1.108). Catalysed by UDP-3-O-[3-hydroxymyristoyl] N-acetylglucosamine deacetylase: lpxC (NNL38_01830).
3) UDP-3-O-(3-hydroxytetradecanoyl)-D-glucosamine => UDP-2,3-bis(3-hydroxytetradecanoyl)glucosamine. UDP-3-O-(3-hydroxytetradecanoyl)-D-glucosamine + (3R)-3-Hydroxytetradecanoyl-[acyl-carrier protein] <=> UDP-2,3-bis(3-hydroxytetradecanoyl)glucosamine + Acyl-carrier protein (R04550, EC 2.3.1.191). Catalysed by UDP-3-O-[3-hydroxymyristoyl] glucosamine N-acyltransferase: lpxD (NNL38_03050).
4) UDP-2,3-bis(3-hydroxytetradecanoyl)glucosamine => Lipid X. UDP-2,3-bis(3-hydroxytetradecanoyl)glucosamine + H2O <=> UMP + Lipid X (R04549, EC 3.6.1.54). Catalysed by UDP-2,3-diacylglucosamine hydrolase: lpxH (NNL38_04715).
5) UDP-2,3-bis(3-hydroxytetradecanoyl)glucosamine + Lipid X => Lipid A disaccharide. UDP-2,3-bis(3-hydroxytetradecanoyl)glucosamine + Lipid X <=> UDP + Lipid A disaccharide (R04606, EC 2.4.1.182). Catalysed by lipid-A-disaccharide synthase: lpxB (NNL38_03065).
6) Lipid A disaccharide => 2,3,2'3'-Tetrakis(3-hydroxytetradecanoyl)-D-glucosaminyl-1,6-beta-D-glucosamine 1,4'-bisphosphate. ATP + Lipid A disaccharide <=> ADP + 2,3,2'3'-Tetrakis(3-hydroxytetradecanoyl)-D-glucosaminyl-1,6-beta-D-glucosamine 1,4'-bisphosphate (R04657, EC 2.7.1.130). Catalysed by tetraacyldisaccharide 4'-kinase: lpxK (NNL38_05660).
7) 2,3,2'3'-Tetrakis(3-hydroxytetradecanoyl)-D-glucosaminyl-1,6-beta-D-glucosamine 1,4'-bisphosphate => 3-Deoxy-D-manno-octulosonyl-lipid IV(A). 2,3,2'3'-Tetrakis(3-hydroxytetradecanoyl)-D-glucosaminyl-1,6-beta-D-glucosamine 1,4'-bisphosphate + CMP-3-deoxy-D-manno-octulosonate <=> 3-Deoxy-D-manno-octulosonyl-lipid IV(A) + CMP (R04658, EC 2.4.99.12). Catalysed by 3-deoxy-D-manno-octulosonic-acid transferase: waaA (NNL38_00815).
8) 3-Deoxy-D-manno-octulosonyl-lipid IV(A) => KDO2-lipid IVA. 3-Deoxy-D-manno-octulosonyl-lipid IV(A) + CMP-3-deoxy-D-manno-octulosonate <=> KDO2-lipid IVA + CMP (R05074, EC 2.4.99.13). Catalysed by 3-deoxy-D-manno-octulosonic-acid transferase: waaA.
9) KDO2-lipid IVA => Lauroyl-KDO2-lipid IV(A). Dodecanoyl-[acyl-carrier protein] + KDO2-lipid IVA <=> Lauroyl-KDO2-lipid IV(A) + Acyl-carrier protein (R05146, EC 2.3.1.241). Catalysed by Kdo2-lipid IVA lauroyltransferase/acyltransferase: lpxL (NNL38_09080).
10) Lauroyl-KDO2-lipid IV(A) => KDO2-lipid A. Tetradecanoyl-[acp] + Lauroyl-KDO2-lipid IV(A) <=> KDO2-lipid A + Acyl-carrier protein (R05075, EC 2.3.1.243). Catalysed by lauroyl-Kdo2-lipid IVA myristoyltransferase: lpxM (NNL38_04240).

Further reactions
  4'-Dephosphorylated 1-PEtN-KDO-lipid A => H. pylori KDO-lipid A. 4'-Dephosphorylated 1-PEtN-KDO-lipid A + H2O <=> H. pylori KDO-lipid A + (R)-3-(Tetradecanoyloxy)hexadecanoic acid (R12204, EC 3.1.1.-). Catalysed by lipid A 3-O-deacylase: NNL38_24180.
  3-Deoxy-D-manno-octulosonyl-lipid IV(A) => 4-O-Phospho-alpha-Kdo-(2->6)-lipid IVA. 3-Deoxy-D-manno-octulosonyl-lipid IV(A) + ATP <=> 4-O-Phospho-alpha-Kdo-(2->6)-lipid IVA + ADP (R09767, EC 2.7.1.166). Catalysed by 3-deoxy-D-manno-octulosonic acid kinase: NNL38_00810.
  (9Z)-Hexadec-9-enoyl-KDO2-lipid IV(A) => Palmitoleoyl-myristoyl-KDO2-lipid A. Tetradecanoyl-[acp] + (9Z)-Hexadec-9-enoyl-KDO2-lipid IV(A) <=> Palmitoleoyl-myristoyl-KDO2-lipid A + Acyl-carrier protein (R12197, EC 2.3.1.243). Catalysed by lauroyl-Kdo2-lipid IVA myristoyltransferase: lpxM.
  KDO2-lipid A => 3'-O-Deacylated KDO2-lipid A. KDO2-lipid A + H2O <=> 3'-O-Deacylated KDO2-lipid A + (R)-3-(Tetradecanoyloxy)tetradecanoic acid (R12196, EC 3.1.1.-). Catalysed by lipid A 3-O-deacylase: NNL38_24180.
  Octadecanoyl-[acyl-carrier protein] + H. pylori KDO2-lipid IVA <=> Stearoyl-KDO2-lipid IVA + Acyl-carrier protein (R12193, EC 2.3.1.-). Catalysed by Kdo2-lipid IVA lauroyltransferase/acyltransferase: lpxL.
  3-Deoxy-D-manno-octulosonyl-lipid IV(A) + CMP-3-deoxy-D-manno-octulosonate <=> Di[3-deoxy-D-manno-octulosonyl]-lipid IV(A) + CMP (R06285, EC 2.4.99.13). Catalysed by 3-deoxy-D-manno-octulosonic-acid transferase: waaA.

Other genes on the map
  waaF (NNL38_00825): (GenBank) lipopolysaccharide heptosyltransferase II [K02843; EC 2.4.99.24]

Modules complete in this genome
  KDO2-lipid A biosynthesis, Raetz pathway, LpxL-LpxM type (M00060)
